Carbohydrate-active enzymes of one genome, by CAZy family (locus or protein name [GenBank protein]).
Glycoside Hydrolases (GH) in 12 proteins; GlycosylTransferases (GT) in 23 proteins; Carbohydrate Esterases (CE) in 2 proteins; Carbohydrate-Binding Modules (CBM) in 3 proteins

GH1
  OLX08_10875 [XNK65335.1]
GH3
  OLX08_00755 (NagZ) [XNK64255.1]
GH13
  OLX08_10900 [XNK63893.1]
GH23
  OLX08_02015 [XNK64494.1]
GH36
  OLX08_05950 [XNK65226.1]
GH42
  OLX08_05980 [XNK65232.1]
GH103
  OLX08_06835 [XNK63133.1]
  OLX08_08540 [XNK63453.1]
GH108
  OLX08_00480 [XNK64204.1]
GH188
  OLX08_02895 [XNK64659.1]
GHnc
  OLX08_01015 [XNK64302.1]
  OLX08_08780 [XNK63499.1]
GT2
  OLX08_11835 [XNK64067.1]
  OLX08_11875 [XNK64073.1]
  OLX08_09615 [XNK63655.1]
GT4
  OLX08_07615 [XNK63282.1]
GT14
  OLX08_07660 [XNK63291.1]
  OLX08_09810 [XNK63693.1]
GT19
  OLX08_01940 (LpxB) [XNK64480.1]
GT25
  OLX08_05080 [XNK65064.1]
GT28
  OLX08_03510 [XNK64773.1]
GT30
  OLX08_11285 [XNK63967.1]
  OLX08_08635 [XNK63471.1]
GT32
  OLX08_09935 [XNK63716.1]
  OLX08_05065 (fragment) [XNK65061.1]
GT41
  OLX08_12085 [XNK64111.1]
GT51
  OLX08_07455 (MtgA) [XNK63251.1]
  OLX08_06995 [XNK63164.1]
  OLX08_07590 (PbpC) [XNK63277.1]
  OLX08_00330 [XNK64174.1]
GT119
  OLX08_03515 (FtsW) [XNK64774.1]
  OLX08_10285 (RodA) [XNK63781.1]
GTnc
  OLX08_09925 [XNK63714.1]
  OLX08_00035 [XNK64122.1]
  OLX08_09930 [XNK63715.1]
CE4
  OLX08_06535 (PuuE) [XNK63080.1]
CE11
  OLX08_03465 (LpxC) [XNK64764.1]
CBM50
  OLX08_02825 [XNK64645.1]
  OLX08_07125 [XNK63190.1]
CBM50+CBM50
  OLX08_03150 [XNK64705.1]

This is Nereida ignava TBRI4.